Biotin metabolism - Bacteroides pectinophilus
KEGG pathway bpen00780
Organism: Bacteroides pectinophilus (Prokaryotes > Bacteria > Clostridia > unclassified Eubacteriales)
Genes are placed on KEGG's reference pathway by orthology. The organism may not use every step.
Class: Metabolism > Metabolism of cofactors and vitamins

Biotin (vitamin H or vitamin B7) is the essential cofactor of biotin-dependent carboxylases, such as pyruvate carboxylase and acetyl-CoA carboxylase. Mammals cannot synthesize biotin, while in bacteria, fungi, and plants it is synthesized from pimelate thioester through different pathways. In E. coli and many organisms, pimelate thioester is derived from malonyl-ACP. The pathway starts with the methylation to malonyl-ACP methyl ester, followed by the fatty acid chain elongation cycle to form pimeloyl-ACP methyl ester, which is then demethylated to form pimeloyl-ACP. Pimeloyl-ACP is converted to biotin through the final four steps in the biotin bicyclic ring assembly, which are conserved among biotin-producing organisms. In B. subtilis, biotin is derived from pimeloyl-ACP formed by oxidative cleavage of long-chain acyl-ACPs. Some bacteria synthesize biotin from pimeloyl-CoA derived from pimelate. Biotin is covalently attached to biotin-dependent carboxylase by biotin protein ligase, also known as holocarboxylase synthase in mammals, to form an active holocarboxylase. After degradation of the biotinylated carboxylase into biocytin, it is further degraded by biotinidase to release free biotin, which is recycled in holocarboxylase synthesis. Biotin is catabolized by beta-oxidation of the valeric acid side chain or oxidation of sulfur in the heterocyclic ring.

## Pimeloyl-ACP biosynthesis, BioC-BioH pathway, malonyl-ACP => pimeloyl-ACP (module M00572, partly present)
Step 1: Malonyl-[acyl-carrier protein] => Malonyl-[acp] methyl ester. Reaction R09543. No gene is listed for this step.
Step 2: Malonyl-[acp] methyl ester => 3-Ketoglutaryl-[acp] methyl ester. Malonyl-[acp] methyl ester + Malonyl-[acyl-carrier protein] <=> 3-Ketoglutaryl-[acp] methyl ester + CO2 + Acyl-carrier protein (R10115, EC 2.3.1.179). Catalysed by 3-oxoacyl-[acyl-carrier-protein] synthase II: fabF (NQ488_06470).
Step 3: 3-Ketoglutaryl-[acp] methyl ester => 3-Hydroxyglutaryl-[acp] methyl ester. 3-Ketoglutaryl-[acp] methyl ester + NADPH + H+ <=> 3-Hydroxyglutaryl-[acp] methyl ester + NADP+ (R10116, EC 1.1.1.100). Catalysed by 3-oxoacyl-[acyl-carrier protein] reductase: fabG (NQ488_06465), fabG (NQ488_12310).
Step 4: 3-Hydroxyglutaryl-[acp] methyl ester => Enoylglutaryl-[acp] methyl ester. 3-Hydroxyglutaryl-[acp] methyl ester <=> Enoylglutaryl-[acp] methyl ester + H2O (R10117, EC 4.2.1.59). Catalysed by 3-hydroxyacyl-[acyl-carrier-protein] dehydratase: fabZ (NQ488_06480).
Step 5: Enoylglutaryl-[acp] methyl ester => Glutaryl-[acp] methyl ester. Reaction R10118. No gene is listed for this step.
Step 6: Glutaryl-[acp] methyl ester => 3-Ketopimeloyl-[acp] methyl ester. Glutaryl-[acp] methyl ester + Malonyl-[acyl-carrier protein] <=> 3-Ketopimeloyl-[acp] methyl ester + CO2 + Acyl-carrier protein (R10119, EC 2.3.1.179). Catalysed by 3-oxoacyl-[acyl-carrier-protein] synthase II: fabF.
Step 7: 3-Ketopimeloyl-[acp] methyl ester => 3-Hydroxypimeloyl-[acp] methyl ester. 3-Ketopimeloyl-[acp] methyl ester + NADPH + H+ <=> 3-Hydroxypimeloyl-[acp] methyl ester + NADP+ (R10120, EC 1.1.1.100). Catalysed by 3-oxoacyl-[acyl-carrier protein] reductase: fabG.
Step 8: 3-Hydroxypimeloyl-[acp] methyl ester => Enoylpimeloyl-[acp] methyl ester. 3-Hydroxypimeloyl-[acp] methyl ester <=> Enoylpimeloyl-[acp] methyl ester + H2O (R10121, EC 4.2.1.59). Catalysed by 3-hydroxyacyl-[acyl-carrier-protein] dehydratase: fabZ.
Step 9: Enoylpimeloyl-[acp] methyl ester => Pimeloyl-[acyl-carrier protein] methyl ester. Reaction R10122. No gene is listed for this step.
Step 10: Pimeloyl-[acyl-carrier protein] methyl ester => Pimeloyl-[acyl-carrier protein]. Reaction R09725. No gene is listed for this step.

## Further reactions
- Dethiobiotin => Biotin. Dethiobiotin + Sulfur donor + 2 S-Adenosyl-L-methionine + 2 e- + 2 H+ <=> Biotin + 2 L-Methionine + 2 5'-Deoxyadenosine (R01078, EC 2.8.1.6). Catalysed by biotin synthase: bioB (NQ488_02155).
- Biotin => Biotinyl-5'-AMP. ATP + Biotin <=> Diphosphate + Biotinyl-5'-AMP (R01074, EC 6.3.4.15). Catalysed by BirA family transcriptional regulator, biotin operon repressor / biotin---[acetyl-CoA-carboxylase] ligase: NQ488_03325.
- Biotinyl-5'-AMP => Holo-[carboxylase]. Biotinyl-5'-AMP + Apo-[carboxylase] <=> AMP + Holo-[carboxylase] (R05145, EC 6.3.4.15). Catalysed by BirA family transcriptional regulator, biotin operon repressor / biotin---[acetyl-CoA-carboxylase] ligase: NQ488_03325.
